Organism: Tessaracoccus flavus. Proteins placed by automatic annotation (unreviewed entries).

Member: enoyl-[acyl-carrier-protein] reductase (NADH) (EC 1.3.1.9). Genes: RPIT_04435 (A0A1Q2CDH0)
  a 2,3-saturated acyl-[ACP] + NAD(+) = a (2E)-enoyl-[ACP] + NADH + H(+) [RHEA:10240]

Pathway: mycolic acid biosynthesis (lipid metabolism) in Tessaracoccus flavus.
